# Carbon fixation pathways in prokaryotes - Borrelia recurrentis
KEGG pathway bre00720
Organism: Borrelia recurrentis (Prokaryotes > Bacteria > Spirochaetota > Borrelia)
Projected from a reference pathway through KEGG orthologs, so not all of it need apply to this organism.
Class: Metabolism > Energy metabolism

Phosphate acetyltransferase-acetate kinase pathway, acetyl-CoA => acetate (module M00579, complete in this genome):
1. Acetyl-CoA <=> Acetyl phosphate. Acetyl-CoA + Orthophosphate <=> CoA + Acetyl phosphate (R00230, EC 2.3.1.8). Catalysed by phosphate acetyltransferase: pta (BRE_593).
2. Acetyl phosphate <=> Acetate. ATP + Acetate <=> ADP + Acetyl phosphate (R00315, EC 2.7.2.1). Catalysed by acetate kinase: ackA (BRE_629).

Further reactions:
* Acetoacetyl-CoA => Acetyl-CoA. 2 Acetyl-CoA <=> CoA + Acetoacetyl-CoA (R00238, EC 2.3.1.9). Catalysed by acetyl-CoA C-acetyltransferase: fadA (BRE_111).
* 10-Formyltetrahydrofolate => 5,10-Methenyltetrahydrofolate. 5,10-Methenyltetrahydrofolate + H2O <=> 10-Formyltetrahydrofolate + H+ (R01655, EC 3.5.4.9). Catalysed by methylenetetrahydrofolate dehydrogenase (NADP+) / methenyltetrahydrofolate cyclohydrolase: folD (BRE_30).
* 5,10-Methenyltetrahydrofolate => 5,10-Methylenetetrahydrofolate. 5,10-Methylenetetrahydrofolate + NADP+ <=> 5,10-Methenyltetrahydrofolate + NADPH (R01220, EC 1.5.1.5). Catalysed by methylenetetrahydrofolate dehydrogenase (NADP+) / methenyltetrahydrofolate cyclohydrolase: folD.

Modules complete in this genome:
* Phosphate acetyltransferase-acetate kinase pathway, acetyl-CoA => acetate (M00579)
